Organism: Limnohabitans curvus. Proteins placed by automatic annotation (unreviewed entries).

Sub-pathway: L-histidine from 5-phospho-alpha-D-ribose 1-diphosphate
Step 1 of 9: ATP phosphoribosyltransferase (EC 2.4.2.17). Genes: hisG (B9Z44_05120, A0A315EVB5)
  1-(5-phospho-beta-D-ribosyl)-ATP + diphosphate = 5-phospho-alpha-D-ribose 1-diphosphate + ATP [RHEA:18473]
Step 2 of 9: phosphoribosyl-ATP diphosphatase (EC 3.6.1.31). Genes: hisE (B9Z44_05075, A0A315ESI2)
  1-(5-phospho-beta-D-ribosyl)-ATP + H2O = 1-(5-phospho-beta-D-ribosyl)-5'-AMP + diphosphate + H(+) [RHEA:22828]
Step 3 of 9: phosphoribosyl-AMP cyclohydrolase (EC 3.5.4.19); phosphoribosyl-ATP diphosphatase (EC 3.6.1.31). Genes: hisI (B9Z44_05080, A0A315EP74)
  1-(5-phospho-beta-D-ribosyl)-5'-AMP + H2O = 1-(5-phospho-beta-D-ribosyl)-5-[(5-phospho-beta-D-ribosylamino)methylideneamino]imidazole-4-carboxamide [RHEA:20049]
  1-(5-phospho-beta-D-ribosyl)-ATP + H2O = 1-(5-phospho-beta-D-ribosyl)-5'-AMP + diphosphate + H(+) [RHEA:22828]
Step 4 of 9: 1-(5-phosphoribosyl)-5-[(5-phosphoribosylamino)methylideneamino]imidazole-4-carboxamide isomerase (EC 5.3.1.16). Genes: hisA (B9Z44_05095, A0A315ESZ9)
  1-(5-phospho-beta-D-ribosyl)-5-[(5-phospho-beta-D-ribosylamino)methylideneamino]imidazole-4-carboxamide = 5-[(5-phospho-1-deoxy-D-ribulos-1-ylimino)methylamino]-1-(5-phospho-beta-D-ribosyl)imidazole-4-carboxamide [RHEA:15469]
Step 5 of 9: imidazole glycerol-phosphate synthase (EC 4.3.2.10). Genes: hisF (B9Z44_05085, A0A315EMA3)
  5-[(5-phospho-1-deoxy-D-ribulos-1-ylimino)methylamino]-1-(5-phospho-beta-D-ribosyl)imidazole-4-carboxamide + L-glutamine = D-erythro-1-(imidazol-4-yl)glycerol 3-phosphate + 5-amino-1-(5-phospho-beta-D-ribosyl)imidazole-4-carboxamide + L-glutamate + H(+) [RHEA:24793]
Step 5 of 9: imidazole glycerol-phosphate synthase (EC 4.3.2.10); glutaminase (EC 3.5.1.2). Genes: hisH (B9Z44_05100, A0A315EXM7)
  5-[(5-phospho-1-deoxy-D-ribulos-1-ylimino)methylamino]-1-(5-phospho-beta-D-ribosyl)imidazole-4-carboxamide + L-glutamine = D-erythro-1-(imidazol-4-yl)glycerol 3-phosphate + 5-amino-1-(5-phospho-beta-D-ribosyl)imidazole-4-carboxamide + L-glutamate + H(+) [RHEA:24793]
  L-glutamine + H2O = L-glutamate + NH4(+) [RHEA:15889]
Step 6 of 9: imidazoleglycerol-phosphate dehydratase (EC 4.2.1.19). Genes: hisB (B9Z44_05105, A0A315EME1)
  D-erythro-1-(imidazol-4-yl)glycerol 3-phosphate = 3-(imidazol-4-yl)-2-oxopropyl phosphate + H2O [RHEA:11040]
Step 7 of 9: histidinol-phosphate transaminase (EC 2.6.1.9). Genes: hisC (B9Z44_05110, A0A315EST0)
  L-histidinol phosphate + 2-oxoglutarate = 3-(imidazol-4-yl)-2-oxopropyl phosphate + L-glutamate [RHEA:23744]
Step 9 of 9: histidinol dehydrogenase (EC 1.1.1.23). Genes: hisD (B9Z44_05115, A0A315EQI4)
  L-histidinol + 2 NAD(+) + H2O = L-histidine + 2 NADH + 3 H(+) [RHEA:20641]

Not placed at a step:
Other members. Genes: hisZ (B9Z44_13700, A0A315ERK0)

Pathway: L-histidine biosynthesis (amino-acid biosynthesis) in Limnohabitans curvus.
